Gut microbiome atlas model msp_0971: Cysteine and methionine metabolism
Organism: Bacteroides sartorii (metagenomic species pangenome msp_0971)
16 reactions.
The model file names no subsystems; reactions are grouped by the subsystem or pathway that their identifiers have in BiGG, VMH, KEGG or MetaCyc, so a group may be only a fragment of its pathway.

- Acetyl-CoA + L-Serine -> CoA + O-Acetyl-L-serine in the cytosol. serine O-acetyltransferase (EC 2.3.1.30), no gene assigned.
- H2S + O-Acetyl-L-serine -> Acetate + H+ + L-Cysteine in the cytosol. O3-Acetyl-L-serine acetate-lyase (adding hydrogen sulfide) (EC 2.5.1.47, 2.5.1.65, 4.2.99.8), no gene assigned.
- H2O + L-Cysteine -> NH3 + Pyruvate + H2S in the cytosol. L-Cysteine L-homocysteine-lyase (deaminating) (EC 4.1.99.1, 4.4.1.1, 4.4.1.8), no gene assigned.
- H2O + L-Cystine <-> NH3 + Pyruvate + Thiocysteine in the cytosol. L-Cystine Lysteine-lyase (deaminating) (EC 4.4.1.1, 4.4.1.8), no gene assigned.
- H2S + O-Acetyl-L-homoserine -> Acetate + H+ + Homocysteine in the cytosol. O-Acetyl-L-homoserine acetate-lyase (adding methanethiol) (EC 2.5.1.49, 4.2.99.8, 4.2.99.10), no gene assigned.
- 5-Methyltetrahydrofolate + Homocysteine -> L-Methionine + Tetrahydrofolate in the cytosol. 5-Methyltetrahydrofolate:L-homocysteine S-methyltransferase (EC 2.1.1.13, 2.1.1.14), no gene assigned.
- H2O + ATP + L-Methionine <-> Phosphate + PPi + S-Adenosyl-L-methionine in the cytosol. ATP:L-methione S-adenosyltransferase (EC 2.5.1.6), no gene assigned.
- S-Adenosyl-L-methionine + DNA cytosine -> S-Adenosyl-homocysteine + H+ + DNA 5-methylcytosine in the cytosol. S-Adenosyl-L-methionine:DNA (cytosine-5-)-methyltransferase (EC 2.1.1.37), no gene assigned.
- H2O + S-Adenosyl-homocysteine <-> Adenine + S-Ribosylhomocysteine in the cytosol. S-Adenosyl-L-homocysteine homocysteinylribohydrolase (EC 3.2.2.9), no gene assigned.
- Phosphate + H+ + 5-Methylthioadenosine <-> Adenine + methylthioribose-1-phosphate in the cytosol. 5'-Methylthioadenosine:orthophosphate (EC 2.4.2.28), no gene assigned.
- L-Serine <-> H2O + Dehydroalanine in the cytosol. L-Serine hydro-lyase (deaminating) (EC 4.3.1.17), no gene assigned.
- H+ + 3-Sulfinoalanine <-> L-Alanine + Sulfur dioxide in the cytosol. 3-Sulfino-L-alanine 4-carboxy-lyase (EC 4.1.1.12), no gene assigned.
- Acetyl-CoA + L-Homoserine -> CoA + O-Acetyl-L-homoserine in the cytosol. Acetyl-CoA:L-homoserine O-acetyltransferase (EC 2.3.1.31), no gene assigned.
- H2S2O3 + O-Acetyl-L-homoserine + trdrd -> Acetate + Sulfite + Homocysteine + trdox in the cytosol. O-Acetyl-L-homoserine acetate-lyase (adding methanethiol) (EC 2.5.1.49), no gene assigned.
- Succinyl-CoA + L-Homoserine -> CoA + O-Succinyl-L-homoserine in the cytosol. Succinyl-CoA:L-homoserine O-succinyltransferase (EC 2.3.1.46), no gene assigned.
- L-Methionine S-oxide + trdrd -> H2O + L-Methionine + trdox in the cytosol. L-methionine:oxidized-thioredoxin S-oxidoreductase (EC 1.8.4.13, 1.8.4.14), no gene assigned.